One subsystem of AGORA2 Lachnospiraceae nov ERR2221111, a genome-scale metabolic model of Lachnospiraceae nov ERR2221111, version 2.01: 8 reactions and 7 genes.
Reactions are grouped by the subsystem they have in other AGORA2 strains.

1. acetyl-CoA C-acyltransferase (butanoyl-CoA) (r), EC 2.3.1.16
   Acetyl-CoA + Butanoyl-CoA <=> 3-Oxohexanoyl-CoA + CoA  (cytoplasm)
   Genes: ERR2221111.contigs.RAST.CDS.892 or ERR2221111.contigs.RAST.CDS.2434 or ERR2221111.contigs.RAST.CDS.3958 or ERR2221111.contigs.RAST.CDS.1968 or ERR2221111.contigs.RAST.CDS.3958 or ERR2221111.contigs.RAST.CDS.2434 or ERR2221111.contigs.RAST.CDS.892 or ERR2221111.contigs.RAST.CDS.1968

2. acetyl-CoA C-acyltransferase (hexanoyl-CoA) (r), EC 2.3.1.16
   Acetyl-CoA + Hexanoyl-CoA (n-C6:0CoA) <=> 3-Oxooctanoyl-CoA + CoA  (cytoplasm)
   Genes: ERR2221111.contigs.RAST.CDS.2434 or ERR2221111.contigs.RAST.CDS.3958 or ERR2221111.contigs.RAST.CDS.892 or ERR2221111.contigs.RAST.CDS.1968

3. acetyl-CoA C-acyltransferase (octanoyl-CoA) (r), EC 2.3.1.16
   Acetyl-CoA + Octanoyl-CoA (n-C8:0CoA) <=> 3-Oxodecanoyl-CoA + CoA  (cytoplasm)
   Genes: ERR2221111.contigs.RAST.CDS.1968 or ERR2221111.contigs.RAST.CDS.2434 or ERR2221111.contigs.RAST.CDS.3958 or ERR2221111.contigs.RAST.CDS.892

4. acetyl-CoA C-acyltransferase (decanoyl-CoA) (r), EC 2.3.1.16
   Acetyl-CoA + Decanoyl-CoA (n-C10:0CoA) <=> 3-Oxododecanoyl-CoA + CoA  (cytoplasm)
   Genes: ERR2221111.contigs.RAST.CDS.1968 or ERR2221111.contigs.RAST.CDS.892 or ERR2221111.contigs.RAST.CDS.2434 or ERR2221111.contigs.RAST.CDS.3958

5. acetyl-CoA C-acyltransferase (dodecanoyl-CoA) (r), EC 2.3.1.16
   Acetyl-CoA + Dodecanoyl-CoA (n-C12:0CoA) <=> 3-Oxotetradecanoyl-CoA + CoA  (cytoplasm)
   Genes: ERR2221111.contigs.RAST.CDS.892 or ERR2221111.contigs.RAST.CDS.3958 or ERR2221111.contigs.RAST.CDS.2434 or ERR2221111.contigs.RAST.CDS.1968

6. acetyl-CoA C-acyltransferase (tetradecanoyl-CoA) (r), EC 2.3.1.16
   Acetyl-CoA + Tetradecanoyl-CoA (n-C14:0CoA) <=> 3-oxopalmitoyl-CoA(4-) + CoA  (cytoplasm)
   Genes: ERR2221111.contigs.RAST.CDS.2434 or ERR2221111.contigs.RAST.CDS.3958 or ERR2221111.contigs.RAST.CDS.892 or ERR2221111.contigs.RAST.CDS.1968

7. Acetyl Coenzyme A Acp Transacylase, EC 2.3.1.38
   acyl carrier protein + Acetyl-CoA <=> Acetyl-ACP + CoA  (cytoplasm)
   Genes: ERR2221111.contigs.RAST.CDS.965 and ERR2221111.contigs.RAST.CDS.970

8. Malonyl Coenzyme A-Acp Transacylase, EC 2.3.1.85
   acyl carrier protein + Malonyl-CoA <=> CoA + Malonyl-[acyl-carrier protein]  (cytoplasm)
   Genes: ERR2221111.contigs.RAST.CDS.968

Subsystem: Fatty acid oxidation